Organism: Helcobacillus massiliensis UMB10441, genome GCF_033106145.1 (Actinomycetota); 5 of 10 orthologous groups of one pathway present.

- AcoB, Pyruvate/2-oxoglutarate/acetoin dehydrogenase complex, dehydrogenase (E1) component, beta subunit (COG0022; EC 1.2.4.1): R3I40_RS00545 (WP_285262017.1, 326 aa)
  N(6)-[(R)-lipoyl]-L-lysyl-[protein] + pyruvate + H(+) = N(6)-[(R)-S(8)-acetyldihydrolipoyl]-L-lysyl-[protein] + CO2
- AceF, Pyruvate/2-oxoglutarate dehydrogenase complex, dihydrolipoamide acyltransferase (E2) component (COG0508; EC 2.3.1.12): R3I40_RS00550 (WP_285262016.1, 479 aa), R3I40_RS03145 (WP_239376646.1, 1253 aa), R3I40_RS05235 (WP_285261618.1, 592 aa)
  N(6)-[(R)-dihydrolipoyl]-L-lysyl-[protein] + acetyl-CoA = N(6)-[(R)-S(8)-acetyldihydrolipoyl]-L-lysyl-[protein] + CoA
- AcoA, TPP-dependent pyruvate or acetoin dehydrogenase subunit alpha (COG1071; EC 1.2.4.1): R3I40_RS00540 (WP_317700034.1, 378 aa)
  N(6)-[(R)-lipoyl]-L-lysyl-[protein] + pyruvate + H(+) = N(6)-[(R)-S(8)-acetyldihydrolipoyl]-L-lysyl-[protein] + CO2
- PflD, Pyruvate-formate lyase (COG1882; EC 2.3.1.54): R3I40_RS07300 (WP_259924147.1, 708 aa), R3I40_RS07305 (WP_183375924.1, 82 aa)
  formate + acetyl-CoA = pyruvate + CoA
- AceE, Pyruvate dehydrogenase complex, dehydrogenase (E1) component (COG2609; EC 1.2.4.1): R3I40_RS05370 (WP_183374617.1, 915 aa)
  N(6)-[(R)-lipoyl]-L-lysyl-[protein] + pyruvate + H(+) = N(6)-[(R)-S(8)-acetyldihydrolipoyl]-L-lysyl-[protein] + CO2
Not found in this genome: PorA (COG0674), PorB (COG1013), PorG (COG1014), PorD (COG1144), PDC1 (COG3961)

Pathway or system: Pyruvate oxidation.
